Organism: Ciceribacter thiooxidans F43B, genome GCF_014126615.1 (Alphaproteobacteria); 3 of 4 orthologous groups of one pathway present.

- SerA, Phosphoglycerate dehydrogenase (COG0111; EC 1.1.1.95): H4I97_RS03290 (WP_182306524.1, 531 aa), H4I97_RS16590 (WP_182305713.1, 320 aa), H4I97_RS23875 (WP_182308168.1, 307 aa)
  (2R)-3-phosphoglycerate + NAD(+) = 3-phosphooxypyruvate + NADH + H(+)
- SerC, Phosphoserine aminotransferase (COG1932; EC 2.6.1.52): H4I97_RS03285 (WP_182306523.1, 392 aa)
  (1) O-phospho-L-serine + 2-oxoglutarate = 3-phosphooxypyruvate + L-glutamate. (2) 4-(phosphooxy)-L-threonine + 2-oxoglutarate = (R)-3-hydroxy-2-oxo-4-phosphooxybutanoate + L-glutamate
- SerB, Phosphoserine phosphatase (COG0560; EC 3.1.3.3): H4I97_RS05555 (WP_182306925.1, 296 aa)
  (1) O-phospho-L-serine + H2O = L-serine + phosphate. (2) O-phospho-D-serine + H2O = D-serine + phosphate
Not found in this genome: GlyA (COG0112)

Pathway or system: Serine biosynthesis.
